Organism: Mus musculus
Source: Rat Genome Database disease ontology annotations
Evidence codes: ISO sequence orthology

Genes annotated directly (3):
- Pi4ka (phosphatidylinositol 4-kinase alpha): ISO from ClinVar PMID:25741868
- Tsc1 (TSC complex subunit 1): ISO from CTD; ISO from OMIM; ISO from ClinVar PMID:00224510 | treatment, ISO PMID:26019056
- Tsc2 (TSC complex subunit 2): ISO from ClinVar PMID:25741868

Disease: tuberous sclerosis 1
A tuberous sclerosis that is characterized by hamartomas in multiple organ systems and has material basis in heterozygous mutation in the TSC1 gene on chromosome 9q34.
Identifier: DOID:0080324
Synonyms: TSC1
Parent terms: is a tuberous sclerosis
